Pathway: JAK-STAT signaling pathway - Ursus maritimus (polar bear)
KEGG pathway umr04630
Organism: Ursus maritimus (polar bear) (Eukaryotes > Animals > Mammals > Carnivora)
The steps and any description are KEGG's general ones. This genome's genes are matched to them by orthology.
Class: Environmental Information Processing > Signal transduction

The Janus kinase/signal transducers and activators of transcription (JAK/STAT) pathway is one of a handful of pleiotropic cascades used to transduce a multitude of signals for development and homeostasis in animals, from humans to flies. In mammals, the JAK/STAT pathway is the principal signaling mechanism for a wide array of cytokines and growth factors. Following the binding of cytokines to their cognate receptor, STATs are activated by members of the JAK family of tyrosine kinases. Once activated, they dimerize and translocate to the nucleus and modulate the expression of target genes. In addition to the activation of STATs, JAKs mediate the recruitment of other molecules such as the MAP kinases, PI3 kinase etc. These molecules process downstream signals via the Ras-Raf-MAP kinase and PI3 kinase pathways which results in the activation of additional transcription factors.

Interactions and regulation (reference wiring, genes placed by orthology)
- Key: -> activation, -| inhibition, => induced expression, =| repressed expression, --- binding, -+- dissociation, ..> indirect effect, -/- lost interaction, ... state change.
- IL2 group (IL2, IL4, IL7, IL9, IL15, IL21, TSLP) -> the complex of IL2RA group (IL2RA, IL2RB, IL2RG, IL4R, IL7R, IL9R, IL15RA, IL21R, CRLF2, 103676865 [IL9R]) + JAK1/JAK3
- the complex of IL2RA group + JAK1/JAK3 -> STAT1 group (STAT1, STAT3, STAT5A, STAT6, 103672570 [STAT5B]) (phosphorylation)
- STAT1 group ... STAT1 group
- STAT1 group => CISH; SOCS1 group (SOCS1, SOCS2, SOCS3, SOCS4, SOCS5, SOCS7, SOCS6); BCL2; BCL2L1; MCL1; 103665531 [PIM1]; MYC; CCND1/CCND2/CCND3; CDKN1A; 103659730 [AOX]/103659731 [AOX]/103659946 [AOX]; GFAP
- CISH -| STAT1 group; STAT5A/103672570 [STAT5B]; STAT1/STAT3/STAT6; STAT3; STAT3/STAT4; STAT3/STAT5A/103672570 [STAT5B]; STAT1/STAT2; STAT1/STAT3
- STAT3 ... STAT3
- STAT3 => CISH; SOCS1 group; BCL2; BCL2L1; MCL1; 103665531 [PIM1]; MYC; CCND1/CCND2/CCND3; CDKN1A; 103659730 [AOX]/103659731 [AOX]/103659946 [AOX]; GFAP
- SOCS1 group -| JAK1/JAK3; JAK2; the complex of JAK1/JAK2 + TYK2; the complex of JAK1/JAK3 + TYK2; the complex of JAK2 + TYK2; the complex of JAK1 + TYK2; JAK1/JAK2
- JAK1/JAK3 -> PTPN11/103682087 [PTPN11]; PIK3CB group (PIK3CB, PIK3CD, PIK3CA, PIK3R2, PIK3R1, PIK3R3) (phosphorylation)
- PIK3CB group -> AKT3/AKT2/AKT1 (indirect effect)
- AKT3/AKT2/AKT1 -> MTOR (indirect effect)
- the complex of JAK1/JAK3 + TYK2 -> PTPN11/103682087 [PTPN11]; PIK3CB group (phosphorylation)
- the complex of JAK1/JAK2 + TYK2 -> PTPN11/103682087 [PTPN11]; PIK3CB group (phosphorylation)
- JAK2 -> PTPN11/103682087 [PTPN11]; PIK3CB group (phosphorylation)
- the complex of JAK1 + TYK2 -> PTPN11/103682087 [PTPN11]; PIK3CB group (phosphorylation)
- the complex of JAK2 + TYK2 -> PTPN11/103682087 [PTPN11]; PIK3CB group (phosphorylation)
- JAK1/JAK2 -> PTPN11/103682087 [PTPN11]; PIK3CB group (phosphorylation)
- STAT1/STAT3/STAT6 ... STAT1/STAT3/STAT6
- STAT1/STAT3/STAT6 => CISH; SOCS1 group; BCL2; BCL2L1; MCL1; 103665531 [PIM1]; MYC; CCND1/CCND2/CCND3; CDKN1A; 103659730 [AOX]/103659731 [AOX]/103659946 [AOX]; GFAP
- STAT5A/103672570 [STAT5B] ... STAT5A/103672570 [STAT5B]
- STAT5A/103672570 [STAT5B] => CISH; SOCS1 group; BCL2; BCL2L1; MCL1; 103665531 [PIM1]; MYC; CCND1/CCND2/CCND3; CDKN1A; 103659730 [AOX]/103659731 [AOX]/103659946 [AOX]; GFAP
- STAT1/STAT2 ... STAT1/STAT2
- STAT1/STAT2 => CISH; SOCS1 group; BCL2; BCL2L1; MCL1; 103665531 [PIM1]; MYC; CCND1/CCND2/CCND3; CDKN1A; 103659730 [AOX]/103659731 [AOX]/103659946 [AOX]; GFAP
- STAT3/STAT5A/103672570 [STAT5B] ... STAT3/STAT5A/103672570 [STAT5B]
- STAT3/STAT5A/103672570 [STAT5B] => CISH; SOCS1 group; BCL2; BCL2L1; MCL1; 103665531 [PIM1]; MYC; CCND1/CCND2/CCND3; CDKN1A; 103659730 [AOX]/103659731 [AOX]/103659946 [AOX]; GFAP
- STAT3/STAT4 ... STAT3/STAT4
- STAT3/STAT4 => CISH; SOCS1 group; BCL2; BCL2L1; MCL1; 103665531 [PIM1]; MYC; CCND1/CCND2/CCND3; CDKN1A; 103659730 [AOX]/103659731 [AOX]/103659946 [AOX]; GFAP
- STAT1/STAT3 ... STAT1/STAT3
- STAT1/STAT3 => CISH; SOCS1 group; BCL2; BCL2L1; MCL1; 103665531 [PIM1]; MYC; CCND1/CCND2/CCND3; CDKN1A; 103659730 [AOX]/103659731 [AOX]/103659946 [AOX]; GFAP
- STAT1/STAT3 ... STAT1/STAT3
- STAT1/STAT3 => CISH; SOCS1 group; BCL2; BCL2L1; MCL1; 103665531 [PIM1]; MYC; CCND1/CCND2/CCND3; CDKN1A; 103659730 [AOX]/103659731 [AOX]/103659946 [AOX]; GFAP
- PTPN2 -| JAK1/JAK3; JAK2; the complex of JAK1/JAK2 + TYK2; the complex of JAK1/JAK3 + TYK2; the complex of JAK2 + TYK2; the complex of JAK1 + TYK2; JAK1/JAK2 (dephosphorylation)
- PTPN6 -| JAK1/JAK3; JAK2; the complex of JAK1/JAK2 + TYK2; the complex of JAK1/JAK3 + TYK2; the complex of JAK2 + TYK2; the complex of JAK1 + TYK2; JAK1/JAK2 (dephosphorylation)
- STAM2/STAM -> JAK1/JAK3; JAK2; the complex of JAK1/JAK2 + TYK2; the complex of JAK1/JAK3 + TYK2; the complex of JAK2 + TYK2; the complex of JAK1 + TYK2; JAK1/JAK2
- IL5/CSF2/103670504 [IL3] -> the complex of JAK2 + IL3RA group (IL3RA, IL5RA, CSF2RA, CSF2RB, 103666329 [CSF2RA])
- the complex of JAK2 + IL3RA group -> STAT5A/103672570 [STAT5B] (phosphorylation)
- IL6 group (IL6, IL11, IL13, IL27, IL31, OSM, LIF, CNTF, CLCF1, 121103759 [CTF1], 103657877 [CTF2]) -> the complex of JAK1/JAK2 + IL4R group (IL4R, IL6R, IL6ST, IL11RA, IL13RA1, IL13RA2, IL27RA, IL31RA, OSMR, LIFR, CNTFR) + TYK2
- the complex of JAK1/JAK2 + IL4R group + TYK2 -> STAT1/STAT3/STAT6 (phosphorylation)
- IL10 group (IL10, IL19, IL22, IL20, IL24, IL26) -> the complex of IL10RA group (IL10RA, IL10RB, IL20RA, IL20RB, IL22RA1, IL22RA2) + JAK1/JAK3 + TYK2
- the complex of IL10RA group + JAK1/JAK3 + TYK2 -> STAT3 (phosphorylation)
- PTPN2 -| STAT1 group; STAT5A/103672570 [STAT5B]; STAT1/STAT3/STAT6; STAT3; STAT3/STAT4; STAT3/STAT5A/103672570 [STAT5B]; STAT1/STAT2; STAT1/STAT3 (dephosphorylation)
- PIAS1 group (PIAS1, PIAS2, PIAS3, PIAS4) -| STAT1 group; STAT5A/103672570 [STAT5B]; STAT1/STAT3/STAT6; STAT3; STAT3/STAT4; STAT3/STAT5A/103672570 [STAT5B]; STAT1/STAT2; STAT1/STAT3
- IL12A/IL12B/IL23A -> the complex of JAK2 + IL12RB1/IL12RB2/IL23R + TYK2
- the complex of JAK2 + IL12RB1/IL12RB2/IL23R + TYK2 -> STAT3/STAT4 (phosphorylation)
- EPO group (EPO, PRL, THPO, CSF3, LEP, 103665901 [GH]) -> the complex of JAK2 + EPOR group (EPOR, GHR, PRLR, MPL, CSF3R, LEPR)
- the complex of JAK2 + EPOR group -> STAT3/STAT5A/103672570 [STAT5B] (phosphorylation)
- IFNB1 group (IFNB1, IFNE, IFNK, IFNL1, 103662147 [IFNA], 103662148 [IFNA], 103662149 [IFNA], 103680385 [IFNA], 103680386 [IFNA], 103666985 [IFNA], 121103043 [IFNA], 103661082 [IFNL2_3]) -> the complex of JAK1 + IFNAR1 group (IFNAR1, IFNAR2, IFNLR1, IL10RB) + TYK2
- the complex of JAK1 + IFNAR1 group + TYK2 -> STAT1/STAT2 (phosphorylation)
- CREBBP/EP300 -> STAT1 group; STAT5A/103672570 [STAT5B]; STAT1/STAT3/STAT6; STAT3; STAT3/STAT4; STAT3/STAT5A/103672570 [STAT5B]; STAT1/STAT2; STAT1/STAT3
- FHL1/103672852 [FHL1] ubiquitinates STAT1 group, STAT5A/103672570 [STAT5B], STAT1/STAT3/STAT6, STAT3, STAT3/STAT4, STAT3/STAT5A/103672570 [STAT5B], STAT1/STAT2 and STAT1/STAT3
- IFNG -> the complex of JAK1/JAK2 + IFNGR1/IFNGR2
- the complex of JAK1/JAK2 + IFNGR1/IFNGR2 -> STAT1/STAT3 (phosphorylation)
- EGF/PDGFA/PDGFB -> the complex of JAK1/JAK2 + EGFR/PDGFRA/PDGFRB
- the complex of JAK1/JAK2 + EGFR/PDGFRA/PDGFRB -> STAT1/STAT3 (phosphorylation)
- IRF9 --- STAT1/STAT2
- the complex of GRB2 + PTPN11/103682087 [PTPN11] -> SOS1/SOS2
- SOS1/SOS2 -> HRAS/103669173 [HRAS]
- HRAS/103669173 [HRAS] -> RAF1

Genes
- IL2 (103661804): interleukin-2 [K05429]
- IL4 (103663832): interleukin-4 [K05430]
- IL7 (103661362): interleukin-7 [K05431]
- IL9 (103663953): interleukin-9 [K05432]
- IL15 (103657977): interleukin-15 isoform X1 [K05433]
- IL21 (103661805): interleukin-21 [K05434]
- TSLP (103675809): thymic stromal lymphopoietin [K05436]
- IL2RA (103676245): interleukin-2 receptor subunit alpha isoform X1 [K05068]
- IL2RB (103676409): interleukin-2 receptor subunit beta isoform X1 [K05069]
- IL2RG (103682591): cytokine receptor common subunit gamma isoform X1 [K05070]
- IL4R (103657902): interleukin-4 receptor subunit alpha isoform X1 [K05071]
- IL7R (103664716): interleukin-7 receptor subunit alpha isoform X1 [K05072]
- 103676865: LOW QUALITY PROTEIN: interleukin-9 receptor-like [K05073]
- IL9R (103668438): interleukin-9 receptor isoform X1 [K05073]
- IL15RA (103676282): LOW QUALITY PROTEIN: interleukin-15 receptor subunit alpha [K05074]
- IL21R (103657903): interleukin-21 receptor [K05075]
- CRLF2 (103666288): cytokine receptor-like factor 2 [K05078]
- 103670504: interleukin 3 [K04736]
- IL5 (103663836): interleukin-5 [K05428]
- CSF2 (103670505): granulocyte-macrophage colony-stimulating factor isoform X1 [K05427]
- IL3RA (103666330): interleukin-3 receptor subunit alpha [K04737]
- IL5RA (103674266): interleukin-5 receptor subunit alpha isoform X1 [K05067]
- CSF2RA (103666290): granulocyte-macrophage colony-stimulating factor receptor subunit alpha isoform X1 [K05066]
- 103666329: granulocyte-macrophage colony-stimulating factor receptor subunit alpha-like [K05066]
- CSF2RB (103676415): cytokine receptor common subunit beta [K04738]
- IL6 (103658871): interleukin-6 [K05405]
- IL11 (103680260): interleukin-11 [K05417]
- IL13 (103663833): LOW QUALITY PROTEIN: interleukin-13 [K05435]
- IL27 (103657820): interleukin-27 subunit alpha [K22629]
- IL31 (103661231): interleukin-31 [K22631]
- OSM (103681110): oncostatin-M isoform X1 [K05418]
- LIF (103681125): leukemia inhibitory factor [K05419]
- CNTF (103666137): ciliary neurotrophic factor [K05420]
- 121103759: LOW QUALITY PROTEIN: cardiotrophin-1-like [K05422]
- 103657877: cardiotrophin-2 [K24382]
- CLCF1 (103679513): cardiotrophin-like cytokine factor 1 isoform X1 [K05421]
- IL6R (103668717): interleukin-6 receptor subunit alpha isoform X1 [K05055]
- IL6ST (103663669): interleukin-6 receptor subunit beta isoform X1 [K05060]
- IL11RA (103667059): interleukin-11 receptor subunit alpha isoform X1 [K05056]
- IL13RA1 (103677732): interleukin-13 receptor subunit alpha-1 isoform X1 [K05076]
- IL13RA2 (103679731): interleukin-13 receptor subunit alpha-2 [K05077]
- IL27RA (103682129): interleukin-27 receptor subunit alpha [K19598]
- IL31RA (103663670): interleukin-31 receptor subunit alpha [K22630]
- OSMR (103664690): oncostatin-M-specific receptor subunit beta isoform X1 [K05057]
- LIFR (103664694): leukemia inhibitory factor receptor [K05058]
- CNTFR (103667051): ciliary neurotrophic factor receptor subunit alpha isoform X1 [K05059]
- IL10 (103657674): interleukin-10 [K05443]
- IL19 (103657672): interleukin-19 [K05444]
- IL22 (103656860): interleukin-22 [K05445]
- IL20 (103657755): interleukin-20 isoform X1 [K22667]
- IL24 (103657671): interleukin-24 [K22668]
- IL26 (103656859): interleukin-26 [K05446]
- IL10RA (103662345): interleukin-10 receptor subunit alpha [K05134]
- IL10RB (121099743): interleukin-10 receptor subunit beta [K05135]
- IL20RA (103663373): interleukin-20 receptor subunit alpha [K05136]
- IL20RB (103678770): interleukin-20 receptor subunit beta [K05137]
- IL22RA1 (103666549): interleukin-22 receptor subunit alpha-1 [K05138]
- IL22RA2 (103663371): interleukin-22 receptor subunit alpha-2 [K05139]
- IL12A (103681335): interleukin-12 subunit alpha [K05406]
- IL12B (103664531): interleukin-12 subunit beta isoform X1 [K05425]
- IL23A (103656219): interleukin-23 subunit alpha [K05426]
- IL12RB1 (103674947): interleukin-12 receptor subunit beta-1 isoform X1 [K05063]
- IL12RB2 (103663034): interleukin-12 receptor subunit beta-2 isoform X1 [K05064]
- IL23R (103663036): interleukin-23 receptor [K05065]
- EPO (103670120): LOW QUALITY PROTEIN: erythropoietin [K05437]
- 103665901: growth hormone [K05438]
- PRL (103678373): prolactin [K05439]
- THPO (103676077): thrombopoietin isoform X1 [K06854]
- CSF3 (103661676): granulocyte colony-stimulating factor [K05423]
- LEP (103676631): leptin [K05424]
- EPOR (103678709): erythropoietin receptor isoform X1 [K05079]
- GHR (103664663): growth hormone receptor isoform X1 [K05080]
- PRLR (103664719): prolactin receptor [K05081]
- MPL (103670908): thrombopoietin receptor isoform X1 [K05082]
- CSF3R (103666378): granulocyte colony-stimulating factor receptor isoform X1 [K05061]
- LEPR (103663045): leptin receptor isoform X1 [K05062]
- 103662147: interferon alpha [K05414]
- 103662148: interferon alpha [K05414]
- 103662149: interferon alpha [K05414]
- 103680385: interferon alpha [K05414]
- 103680386: interferon alpha [K05414]
- 103666985: interferon alpha [K05414]
- 121103043: interferon alpha [K05414]
- IFNB1 (103662150): interferon beta [K05415]
- IFNE (103666986): interferon epsilon [K05442]
- IFNK (103667005): interferon kappa [K05441]
- IFNL1 (103661020): LOW QUALITY PROTEIN: interferon lambda-1 [K05447]
- 103661082: interferon lambda-3 [K22669]
- IFNAR1 (103673220): interferon alpha/beta receptor 1 isoform X1 [K05130]
- IFNAR2 (103673110): interferon alpha/beta receptor 2 isoform X2 [K05131]
- IFNLR1 (103666548): interferon lambda receptor 1 [K05140]
- IFNG (103656858): interferon gamma [K04687]
- IFNGR1 (103663370): interferon gamma receptor 1 [K05132]
- IFNGR2 (103673221): interferon gamma receptor 2 [K05133]
- EGF (103661742): pro-epidermal growth factor isoform X2 [K04357]
- PDGFA (103670054): platelet-derived growth factor subunit A [K04359]
- PDGFB (103676520): platelet-derived growth factor subunit B isoform X1 [K17386]
- EGFR (103674660): epidermal growth factor receptor [K04361; EC 2.7.10.1]
- PDGFRA (103672737): platelet-derived growth factor receptor alpha isoform X1 [K04363; EC 2.7.10.1]
- PDGFRB (103664600): platelet-derived growth factor receptor beta isoform X1 [K05089; EC 2.7.10.1]
- JAK1 (103663059): tyrosine-protein kinase JAK1 [K11217; EC 2.7.10.2]
- JAK2 (103663212): tyrosine-protein kinase JAK2 isoform X1 [K04447; EC 2.7.10.2]
- JAK3 (103675167): tyrosine-protein kinase JAK3 isoform X1 [K11218; EC 2.7.10.2]
- TYK2 (103678725): non-receptor tyrosine-protein kinase TYK2 isoform X1 [K11219; EC 2.7.10.2]
- STAT1 (103659933): signal transducer and activator of transcription 1-alpha/beta isoform X1 [K11220]
- STAT2 (103656206): signal transducer and activator of transcription 2 isoform X1 [K11221]
- STAT3 (103672573): signal transducer and activator of transcription 3 isoform X1 [K04692]
- STAT4 (103659686): signal transducer and activator of transcription 4 [K11222]
- STAT5A (103672571): signal transducer and activator of transcription 5A isoform X1 [K11223]
- 103672570: signal transducer and activator of transcription 5B [K11224]
- STAT6 (103656427): signal transducer and activator of transcription 6 isoform X1 [K11225]
- IRF9 (103679279): LOW QUALITY PROTEIN: interferon regulatory factor 9 [K04693]
- CISH (103675084): cytokine-inducible SH2-containing protein [K04701]
- SOCS1 (121103675): suppressor of cytokine signaling 1 [K04694]
- SOCS2 (103660099): suppressor of cytokine signaling 2 [K04695]
- SOCS3 (103665967): suppressor of cytokine signaling 3 [K04696]
- SOCS4 (103673077): suppressor of cytokine signaling 4 [K04697]
- SOCS5 (103671233): suppressor of cytokine signaling 5 [K04698]
- SOCS7 (103661175): suppressor of cytokine signaling 7 [K04699]
- SOCS6 (103658406): suppressor of cytokine signaling 6 [K04699]
- BCL2 (103676164): apoptosis regulator Bcl-2 isoform X1 [K02161]
- MCL1 (103667602): induced myeloid leukemia cell differentiation protein Mcl-1 [K02539]
- BCL2L1 (103674345): bcl-2-like protein 1 isoform X2 [K04570]
- 103665531: serine/threonine-protein kinase pim-1 [K04702; EC 2.7.11.1]
- MYC (103661697): myc proto-oncogene protein isoform X1 [K04377]
- CCND1 (103671139): G1/S-specific cyclin-D1 [K04503]
- CCND2 (103675743): G1/S-specific cyclin-D2 [K10151]
- CCND3 (103664092): G1/S-specific cyclin-D3 isoform X2 [K10152]
- CDKN1A (103665536): cyclin-dependent kinase inhibitor 1 isoform X1 [K06625]
- 103659730: aldehyde oxidase [K00157; EC 1.2.3.1]
- 103659731: aldehyde oxidase 4-like [K00157; EC 1.2.3.1]
- 103659946: aldehyde oxidase 2 [K00157; EC 1.2.3.1]
- GFAP (103665875): LOW QUALITY PROTEIN: glial fibrillary acidic protein [K05640]
- STAM2 (103659467): signal transducing adapter molecule 2 isoform X1 [K04705]
- STAM (103664209): signal transducing adapter molecule 1 [K04705]
- PTPN2 (103673356): tyrosine-protein phosphatase non-receptor type 2 isoform X1 [K18026; EC 3.1.3.48]
- PTPN6 (103656221): tyrosine-protein phosphatase non-receptor type 6 [K05697; EC 3.1.3.48]
- CREBBP (103668810): CREB-binding protein [K04498; EC 2.3.1.48]
- EP300 (103674159): histone acetyltransferase p300 [K04498; EC 2.3.1.48]
- PIAS1 (103679050): E3 SUMO-protein ligase PIAS1 [K04706; EC 2.3.2.-]
- PIAS2 (103663831): E3 SUMO-protein ligase PIAS2 isoform X3 [K16063; EC 2.3.2.-]
- PIAS3 (103678403): E3 SUMO-protein ligase PIAS3 isoform X1 [K16064; EC 2.3.2.-]
- PIAS4 (103681832): E3 SUMO-protein ligase PIAS4 isoform X1 [K16065; EC 2.3.2.27]
- 103672852: LOW QUALITY PROTEIN: four and a half LIM domains protein 1 [K14365]
- FHL1 (121102270): four and a half LIM domains protein 1 isoform X1 [K14365]
- PTPN11 (103661289): tyrosine-protein phosphatase non-receptor type 11 isoform X1 [K07293; EC 3.1.3.48]
- 103682087: tyrosine-protein phosphatase non-receptor type 11-like [K07293; EC 3.1.3.48]
- GRB2 (103665736): growth factor receptor-bound protein 2 [K04364]
- SOS1 (103671891): son of sevenless homolog 1 isoform X1 [K03099]
- SOS2 (103665409): son of sevenless homolog 2 isoform X1 [K03099]
- 103669173: LOW QUALITY PROTEIN: GTPase HRas-like [K02833]
- HRAS (103671035): GTPase HRas isoform X3 [K02833]
- RAF1 (103669540): RAF proto-oncogene serine/threonine-protein kinase isoform X1 [K04366; EC 2.7.11.1]
- PIK3CB (103678592): phosphatidylinositol 4,5-bisphosphate 3-kinase catalytic subunit beta isoform isoform X1 [K00922; EC 2.7.1.153]
- PIK3CD (103666874): phosphatidylinositol 4,5-bisphosphate 3-kinase catalytic subunit delta isoform [K00922; EC 2.7.1.153]
- PIK3CA (103676125): phosphatidylinositol 4,5-bisphosphate 3-kinase catalytic subunit alpha isoform [K00922; EC 2.7.1.153]
- PIK3R2 (103675162): phosphatidylinositol 3-kinase regulatory subunit beta [K02649]
- PIK3R1 (103663617): phosphatidylinositol 3-kinase regulatory subunit alpha isoform X3 [K02649]
- PIK3R3 (103670766): phosphatidylinositol 3-kinase regulatory subunit gamma [K02649]
- AKT3 (103666688): RAC-gamma serine/threonine-protein kinase isoform X1 [K04456; EC 2.7.11.1]
- AKT2 (103661038): RAC-beta serine/threonine-protein kinase isoform X1 [K04456; EC 2.7.11.1]
- AKT1 (103676878): RAC-alpha serine/threonine-protein kinase [K04456; EC 2.7.11.1]
- MTOR (103666660): serine/threonine-protein kinase mTOR [K07203; EC 2.7.11.1]

Related pathways
- MAPK signaling pathway; Cytokine-cytokine receptor interaction; Cell cycle; Ubiquitin mediated proteolysis; PI3K-Akt signaling pathway; Apoptosis
